Organism: Oryza sativa ssp. indica
Source: MapMan bin assignment (PLAZA 5.0)

Genes assigned to this bin (1):
- OsR498G0408835000.01

MapMan bin: Cell cycle organisation > mitosis and meiosis > sister chromatid separation > cohesin establishment > N-acetyltransferase cohesin cofactor (CTF7)
Identifier: 13.3.4.3.3
Parent bin: Cell cycle organisation > mitosis and meiosis > sister chromatid separation > cohesin establishment
